A KEGG organism pathway
Organism: Verrucosispora sp. NA02020 (Prokaryotes > Bacteria > Actinomycetota > Micromonospora)
Projected from a reference pathway through KEGG orthologs, so not all of it need apply to this organism.

## Reaction sequence 1 (genes listed for only part of it)
1) Sulfate <=> Adenylyl sulfate. ATP + Sulfate <=> Diphosphate + Adenylyl sulfate (R00529, EC 2.7.7.4). Catalysed by sulfate adenylyltransferase subunit 1: HUT12_04085; sulfate adenylyltransferase subunit 2: cysD (HUT12_04080); sulfate adenylyltransferase: cysC (HUT12_27725).
2) Adenylyl sulfate => 3'-Phosphoadenylyl sulfate. Reaction R00509. No gene is listed for this step.
3) 3'-Phosphoadenylyl sulfate => Sulfite. Thioredoxin + 3'-Phosphoadenylyl sulfate <=> Thioredoxin disulfide + Sulfite + Adenosine 3',5'-bisphosphate (R02021, EC 1.8.4.8). Catalysed by phosphoadenosine phosphosulfate reductase: HUT12_27245.
4) Sulfite <=> Hydrogen sulfide. Hydrogen sulfide + 6 Oxidized ferredoxin + 3 H2O <=> Sulfite + 6 Reduced ferredoxin + 6 H+ (R00859, EC 1.8.7.1). Catalysed by sulfite reductase (ferredoxin): HUT12_27255.

## Further reactions
3'-Phosphoadenylyl sulfate => Adenylyl sulfate. 3'-Phosphoadenylyl sulfate + H2O <=> Adenylyl sulfate + Orthophosphate (R00508, EC 3.1.3.7). Catalysed by 3'(2'), 5'-bisphosphate nucleotidase: HUT12_04075; bifunctional oligoribonuclease and PAP phosphatase NrnA: HUT12_08255.
O-Succinyl-L-homoserine + Hydrogen sulfide => Succinate + L-Homocysteine. O-Succinyl-L-homoserine + Hydrogen sulfide <=> L-Homocysteine + Succinate (R01288, EC 2.5.1.48). Catalysed by cystathionine gamma-synthase: HUT12_04780.
Thiosulfate => Sulfite. Thiosulfate + Cyanide ion <=> Sulfite + Thiocyanate (R01931, EC 2.8.1.1). Catalysed by thiosulfate/3-mercaptopyruvate sulfurtransferase: HUT12_00140, HUT12_08710, HUT12_22605, HUT12_29715.
Alkanesulfonate => Sulfite. Alkanesulfonate + Reduced FMN + Oxygen <=> Aldehyde + FMN + Sulfite + H2O (R07210, EC 1.14.14.5). Catalysed by FMN reductase: HUT12_11360, HUT12_19250; alkanesulfonate monooxygenase: HUT12_19245, HUT12_19490.
Methanesulfonic acid => Sulfite. Methanesulfonic acid + Reduced FMN + Oxygen <=> FMN + Sulfite + H2O + Formaldehyde (R10206, EC 1.14.14.34, 1.14.14.5). Catalysed by FMN reductase: HUT12_11360, HUT12_19250; alkanesulfonate monooxygenase: HUT12_19245, HUT12_19490.

## Other genes on the map
HUT12_15420: sulfate ABC transporter substrate-binding protein [K23163]
cysT (HUT12_15425): sulfate ABC transporter permease subunit CysT [K02046]
HUT12_15430: sulfate ABC transporter permease [K02047]
HUT12_15435: TOBE-like domain-containing protein [K02045; EC 7.3.2.3]
HUT12_15450: aliphatic sulfonate ABC transporter substrate-binding protein [K15553]
HUT12_19495: aliphatic sulfonate ABC transporter substrate-binding protein [K15553]
HUT12_15445: ABC transporter permease [K15554]
HUT12_19500: ABC transporter permease [K15554]
HUT12_15455: ABC transporter ATP-binding protein [K15555; EC 7.6.2.14]
HUT12_19505: ABC transporter ATP-binding protein [K15555; EC 7.6.2.14]

Name of this pathway: Sulfur metabolism - Verrucosispora sp. NA02020
KEGG pathway ver00920
Class: Metabolism > Energy metabolism

Sulfur is an essential element for life and the metabolism of organic sulfur compounds plays an important role in the global sulfur cycle. Sulfur occurs in various oxidation states ranging from +6 in sulfate to -2 in sulfide (H2S). Sulfate reduction can occur in both an energy consuming assimilatory pathway and an energy producing dissimilatory pathway. The assimilatory pathway, which is found in a wide range of organisms, produces reduced sulfur compounds for the biosynthesis of S-containing amino acids and does not lead to direct excretion of sulfide. In the dissimilatory pathway, which is restricted to obligatory anaerobic bacterial and archaeal lineages, sulfate (or sulfur) is the terminal electron acceptor of the respiratory chain producing large quantities of inorganic sulfide. Both pathways start from the activation of sulfate by reaction with ATP to form adenylyl sulfate (APS). In the assimilatory pathway APS is converted to 3'-phosphoadenylyl sulfate (PAPS) and then reduced to sulfite, and sulfite is further reduced to sulfide by the assimilatory sulfite reductase. In the dissimilatory pathway APS is directly reduced to sulfite, and sulfite is further reduced to sulfide by the dissimilatory sulfite reductase. The capacity for oxidation of sulfur is quite widespread among bacteria and archaea, comprising phototrophs and chemolithoautotrophs. The SOX (sulfur-oxidation) system is a well-known sulfur oxidation pathway and is found in both photosynthetic and non-photosynthetic sulfur-oxidizing bacteria. Green sulfur bacteria and purple sulfur bacteria carry out anoxygenic photosynthesis with reduced sulfur compounds such as sulfide and elemental sulfur, as well as thiosulfate (in some species with the SOX system), as the electron donor for photoautotrophic growth. In some chemolithoautotrophic sulfur oxidizers (such as Thiobacillus denitrificans), it has been suggested that dissimilatory sulfur reduction enzymes operate in the reverse direction, forming a sulfur oxidation pathway from sulfite to APS and then to sulfate.
